UMP biosynthesis via de novo pathway in Methanolobus profundi

Class: Pyrimidine metabolism. Proteins placed by automatic annotation (unreviewed entries).

Sub-pathway: (S)-dihydroorotate from bicarbonate
Step 1 of 3: carbamoyl-phosphate synthase (glutamine-hydrolyzing) (EC 6.3.5.5); glutaminase (EC 3.5.1.2). Genes: carA (SAMN04488696_1602, A0A1I4RVQ7)
  hydrogencarbonate + L-glutamine + 2 ATP + H2O = carbamoyl phosphate + L-glutamate + 2 ADP + phosphate + 2 H(+) [RHEA:18633]
  L-glutamine + H2O = L-glutamate + NH4(+) [RHEA:15889]
Step 1 of 3: carbamoyl-phosphate synthase (glutamine-hydrolyzing) (EC 6.3.5.5); carbamoyl-phosphate synthase (ammonia) (EC 6.3.4.16). Genes: carB (SAMN04488696_1603, A0A1I4RVF3)
  hydrogencarbonate + L-glutamine + 2 ATP + H2O = carbamoyl phosphate + L-glutamate + 2 ADP + phosphate + 2 H(+) [RHEA:18633]
  hydrogencarbonate + NH4(+) + 2 ATP = carbamoyl phosphate + 2 ADP + phosphate + 2 H(+) [RHEA:18029]
Step 2 of 3: aspartate carbamoyltransferase (EC 2.1.3.2). Genes: pyrB (SAMN04488696_2330, A0A1I4TLN4)
  carbamoyl phosphate + L-aspartate = N-carbamoyl-L-aspartate + phosphate + H(+) [RHEA:20013]
Step 3 of 3: dihydroorotase (EC 3.5.2.3). Genes: pyrC (SAMN04488696_1922, A0A1I4SN76)
  (S)-dihydroorotate + H2O = N-carbamoyl-L-aspartate + H(+) [RHEA:24296]

Sub-pathway: orotate from (S)-dihydroorotate (NAD(+) route)
Step 1 of 1: dihydroorotate dehydrogenase (NAD(+)) (EC 1.3.1.14). Genes: pyrD (SAMN04488696_0018, A0A1I4NFS8)
  (S)-dihydroorotate + NAD(+) = orotate + NADH + H(+) [RHEA:13513]
  (S)-dihydroorotate + A = orotate + AH2 [RHEA:18073]

Sub-pathway: UMP from orotate
Step 1 of 2: orotate phosphoribosyltransferase (EC 2.4.2.10). Genes: pyrE (SAMN04488696_2541, A0A1I4U3X6)
  orotidine 5'-phosphate + diphosphate = orotate + 5-phospho-alpha-D-ribose 1-diphosphate [RHEA:10380]
Step 2 of 2: orotidine-5'-phosphate decarboxylase (EC 4.1.1.23). Genes: pyrF (SAMN04488696_1843, A0A1I4S8Y7)
  orotidine 5'-phosphate + H(+) = UMP + CO2 [RHEA:11596]

Not placed at a step:
Other members. Genes: pyrK (SAMN04488696_0017, A0A1I4NG16)
